A KEGG organism pathway
Organism: Corallococcus exiguus (Prokaryotes > Bacteria > Myxococcota > Corallococcus)
Projected from a reference pathway through KEGG orthologs, so not all of it need apply to this organism.

[Reaction sequence 1 (genes listed for only part of it)]
1) L-Leucine <=> 4-Methyl-2-oxopentanoate. L-Leucine + 2-Oxoglutarate <=> 4-Methyl-2-oxopentanoate + L-Glutamate (R01090, EC 2.6.1.42). Catalysed by branched-chain amino acid aminotransferase: ACN6A2_33085.
2) 4-Methyl-2-oxopentanoate + Enzyme N6-(lipoyl)lysine => [Dihydrolipoyllysine-residue (2-methylpropanoyl)transferase] S-(3-methylbutanoyl)dihydrolipoyllysine. 4-Methyl-2-oxopentanoate + Thiamin diphosphate <=> 3-Methyl-1-hydroxybutyl-ThPP + CO2 (R07601, EC 1.2.4.4). Catalysed by 2-oxoisovalerate dehydrogenase E1 component subunit alpha: ACN6A2_41355; 2-oxoisovalerate dehydrogenase E1 component subunit beta: ACN6A2_41360. Then: 3-Methyl-1-hydroxybutyl-ThPP + Enzyme N6-(lipoyl)lysine <=> [Dihydrolipoyllysine-residue (2-methylpropanoyl)transferase] S-(3-methylbutanoyl)dihydrolipoyllysine + Thiamin diphosphate (R07602, EC 1.2.4.4). Catalysed by 2-oxoisovalerate dehydrogenase E1 component subunit alpha: ACN6A2_41355; 2-oxoisovalerate dehydrogenase E1 component subunit beta: ACN6A2_41360.
3) [Dihydrolipoyllysine-residue (2-methylpropanoyl)transferase] S-(3-methylbutanoyl)dihydrolipoyllysine => 3-Methylbutanoyl-CoA + Enzyme N6-(dihydrolipoyl)lysine. Reaction R04097. No gene is listed for this step.
4) Enzyme N6-(dihydrolipoyl)lysine => Enzyme N6-(lipoyl)lysine. Enzyme N6-(dihydrolipoyl)lysine + NAD+ <=> Enzyme N6-(lipoyl)lysine + NADH + H+ (R07618, EC 1.8.1.4). Catalysed by dihydrolipoyl dehydrogenase: ACN6A2_28275, lpdA (ACN6A2_36290).
5) From the product of step 3: 3-Methylbutanoyl-CoA => 3-Methylcrotonyl-CoA. 3-Methylbutanoyl-CoA + FAD <=> 3-Methylcrotonyl-CoA + FADH2 (R04095, EC 1.3.8.7). Catalysed by acyl-CoA dehydrogenase: ACN6A2_06160, ACN6A2_09240, ACN6A2_25760, ACN6A2_33505, ACN6A2_40920.
6) 3-Methylcrotonyl-CoA => 3-Methylglutaconyl-CoA. Reaction R04138. No gene is listed for this step.
7) 3-Methylglutaconyl-CoA <=> (S)-3-Hydroxy-3-methylglutaryl-CoA. Reaction R02085. No gene is listed for this step.
8) (S)-3-Hydroxy-3-methylglutaryl-CoA => Acetoacetate. (S)-3-Hydroxy-3-methylglutaryl-CoA <=> Acetyl-CoA + Acetoacetate (R01360, EC 4.1.3.4). Catalysed by hydroxymethylglutaryl-CoA lyase: ACN6A2_38855.

[Further reactions]
  Propanoyl-CoA => (S)-Methylmalonyl-CoA. ATP + Propanoyl-CoA + HCO3- <=> ADP + Orthophosphate + (S)-Methylmalonyl-CoA (R01859, EC 6.4.1.3). Catalysed by propionyl-CoA carboxylase beta subunit: ACN6A2_11820.
  (R)-Methylmalonyl-CoA <=> Succinyl-CoA (R00833, EC 5.4.99.2). Catalysed by methylmalonyl-CoA mutase: scpA (ACN6A2_24720), ACN6A2_24725.
  3-Methyl-2-oxobutanoic acid + Thiamin diphosphate => 2-Methyl-1-hydroxypropyl-ThPP. 3-Methyl-2-oxobutanoic acid + Thiamin diphosphate <=> 2-Methyl-1-hydroxypropyl-ThPP + CO2 (R07599, EC 1.2.4.4). Catalysed by 2-oxoisovalerate dehydrogenase E1 component subunit alpha: ACN6A2_41355; 2-oxoisovalerate dehydrogenase E1 component subunit beta: ACN6A2_41360.
  2-Methyl-1-hydroxypropyl-ThPP + Enzyme N6-(lipoyl)lysine <=> [Dihydrolipoyllysine-residue (2-methylpropanoyl)transferase] S-(2-methylpropanoyl)dihydrolipoyllysine + Thiamin diphosphate (R07600, EC 1.2.4.4). Catalysed by 2-oxoisovalerate dehydrogenase E1 component subunit alpha: ACN6A2_41355; 2-oxoisovalerate dehydrogenase E1 component subunit beta: ACN6A2_41360.
  (S)-3-Methyl-2-oxopentanoic acid + Thiamin diphosphate => 2-Methyl-1-hydroxybutyl-ThPP. (S)-3-Methyl-2-oxopentanoic acid + Thiamin diphosphate <=> 2-Methyl-1-hydroxybutyl-ThPP + CO2 (R07603, EC 1.2.4.4). Catalysed by 2-oxoisovalerate dehydrogenase E1 component subunit alpha: ACN6A2_41355; 2-oxoisovalerate dehydrogenase E1 component subunit beta: ACN6A2_41360.
  Enzyme N6-(lipoyl)lysine + 2-Methyl-1-hydroxybutyl-ThPP => [Dihydrolipoyllysine-residue (2-methylpropanoyl)transferase] S-(2-methylbutanoyl)dihydrolipoyllysine + Thiamin diphosphate. 2-Methyl-1-hydroxybutyl-ThPP + Enzyme N6-(lipoyl)lysine <=> [Dihydrolipoyllysine-residue (2-methylpropanoyl)transferase] S-(2-methylbutanoyl)dihydrolipoyllysine + Thiamin diphosphate (R07604, EC 1.2.4.4). Catalysed by 2-oxoisovalerate dehydrogenase E1 component subunit alpha: ACN6A2_41355; 2-oxoisovalerate dehydrogenase E1 component subunit beta: ACN6A2_41360.
  (S)-2-Methylbutanoyl-CoA => 2-Methylbut-2-enoyl-CoA. (S)-2-Methylbutanoyl-CoA + Acceptor <=> 2-Methylbut-2-enoyl-CoA + Reduced acceptor (R03172, EC 1.3.8.1, 1.3.8.7). Catalysed by butyryl-CoA dehydrogenase: ACN6A2_38580, ACN6A2_38590, ACN6A2_38830; acyl-CoA dehydrogenase: ACN6A2_06160, ACN6A2_09240, ACN6A2_25760, ACN6A2_33505, ACN6A2_40920.
  2-Methylbut-2-enoyl-CoA => (2S,3S)-3-Hydroxy-2-methylbutanoyl-CoA. (2S,3S)-3-Hydroxy-2-methylbutanoyl-CoA <=> 2-Methylbut-2-enoyl-CoA + H2O (R04204, EC 4.2.1.17). Catalysed by 3-hydroxyacyl-CoA dehydrogenase / enoyl-CoA hydratase / 3-hydroxybutyryl-CoA epimerase: fadJ (ACN6A2_06055), ACN6A2_06205.
  (2S,3S)-3-Hydroxy-2-methylbutanoyl-CoA <=> 2-Methylacetoacetyl-CoA. (2S,3S)-3-Hydroxy-2-methylbutanoyl-CoA + NAD+ <=> 2-Methylacetoacetyl-CoA + NADH + H+ (R04203, EC 1.1.1.35). Catalysed by 3-hydroxyacyl-CoA dehydrogenase / enoyl-CoA hydratase / 3-hydroxybutyryl-CoA epimerase: fadJ, ACN6A2_06205.
  2-Methylacetoacetyl-CoA => Propanoyl-CoA + Acetyl-CoA. Propanoyl-CoA + Acetyl-CoA <=> CoA + 2-Methylacetoacetyl-CoA (R00927, EC 2.3.1.16). Catalysed by acetyl-CoA acyltransferase: ACN6A2_05155, fadI (ACN6A2_06060).
  Acetyl-CoA <=> Acetoacetyl-CoA. 2 Acetyl-CoA <=> CoA + Acetoacetyl-CoA (R00238, EC 2.3.1.16, 2.3.1.9). Catalysed by acetyl-CoA C-acetyltransferase: ACN6A2_06200, ACN6A2_08610, ACN6A2_24420, ACN6A2_38600; acetyl-CoA acyltransferase: ACN6A2_05155, fadI.
  Acetyl-CoA + Acetoacetyl-CoA => (S)-3-Hydroxy-3-methylglutaryl-CoA. (S)-3-Hydroxy-3-methylglutaryl-CoA + CoA <=> Acetyl-CoA + H2O + Acetoacetyl-CoA (R01978, EC 2.3.3.10). Catalysed by hydroxymethylglutaryl-CoA synthase: ACN6A2_35795.
  2-Methylpropanoyl-CoA => 2-Methylprop-2-enoyl-CoA. 2-Methylpropanoyl-CoA + Acceptor <=> 2-Methylprop-2-enoyl-CoA + Reduced acceptor (R02661, EC 1.3.8.1, 1.3.8.7). Catalysed by butyryl-CoA dehydrogenase: ACN6A2_38580, ACN6A2_38590, ACN6A2_38830; acyl-CoA dehydrogenase: ACN6A2_06160, ACN6A2_09240, ACN6A2_25760, ACN6A2_33505, ACN6A2_40920.
  2-Methylprop-2-enoyl-CoA => (S)-3-Hydroxyisobutyryl-CoA. 2-Methylprop-2-enoyl-CoA + H2O <=> (S)-3-Hydroxyisobutyryl-CoA (R04224, EC 4.2.1.17). Catalysed by 3-hydroxyacyl-CoA dehydrogenase / enoyl-CoA hydratase / 3-hydroxybutyryl-CoA epimerase: fadJ, ACN6A2_06205.
  (S)-Methylmalonate semialdehyde => Methylmalonate. (S)-Methylmalonate semialdehyde + NAD+ + H2O <=> Methylmalonate + NADH + H+ (R03869, EC 1.2.1.3). Catalysed by aldehyde dehydrogenase (NAD+): ACN6A2_06210, ACN6A2_14555, ACN6A2_14560, ACN6A2_27610.
  3-Methylcrotonyl-CoA <=> 3-Hydroxyisovaleryl-CoA. 3-Hydroxyisovaleryl-CoA <=> 3-Methylcrotonyl-CoA + H2O (R04137, EC 4.2.1.17). Catalysed by 3-hydroxyacyl-CoA dehydrogenase / enoyl-CoA hydratase / 3-hydroxybutyryl-CoA epimerase: fadJ, ACN6A2_06205.
  L-Valine <=> 3-Methyl-2-oxobutanoic acid. L-Valine + 2-Oxoglutarate <=> 3-Methyl-2-oxobutanoic acid + L-Glutamate (R01214, EC 2.6.1.42). Catalysed by branched-chain amino acid aminotransferase: ACN6A2_33085.
  2-Methyl-3-oxopropanoate => Propanoyl-CoA. 2-Methyl-3-oxopropanoate + CoA + NAD+ <=> Propanoyl-CoA + CO2 + NADH + H+ (R00922, EC 1.2.1.27). Catalysed by malonate-semialdehyde dehydrogenase (acetylating) / methylmalonate-semialdehyde dehydrogenase: mmsA (ACN6A2_17000).
  L-Isoleucine <=> (S)-3-Methyl-2-oxopentanoic acid. L-Isoleucine + 2-Oxoglutarate <=> (S)-3-Methyl-2-oxopentanoic acid + L-Glutamate (R02199, EC 2.6.1.42). Catalysed by branched-chain amino acid aminotransferase: ACN6A2_33085.

[Other genes on the map]
  ACN6A2_38605: CoA transferase subunit
  ACN6A2_38610: CoA transferase subunit

This pathway is Valine, leucine and isoleucine degradation - Corallococcus exiguus.
KEGG pathway cexi00280
Class: Metabolism > Amino acid metabolism
